Glycosphingolipid biosynthesis - ganglio series - Buteo buteo (common buzzard)
KEGG pathway bbut00604
Organism: Buteo buteo (common buzzard) (Eukaryotes > Animals > Birds > Accipitriformes)
Derived from the reference map by orthology, which does not show that the pathway is active here.
Only part of this genome's gene assignments is listed here.
Class: Metabolism > Glycan biosynthesis and metabolism

Glycosphingolipid biosynthesis, ganglio series, LacCer => GT3 (module M00069, complete in this genome)
(1) Lactosylceramide => GM3. CMP-N-acetylneuraminate + Lactosylceramide <=> CMP + GM3 (R05937, EC 2.4.3.9). Catalysed by lactosylceramide alpha-2,3-sialyltransferase (sialyltransferase 9): ST3GAL5 (142042744).
(2) GM3 => GD3. CMP-N-acetylneuraminate + GM3 <=> CMP + GD3 (R05940, EC 2.4.3.8). Catalysed by alpha-N-acetylneuraminate alpha-2,8-sialyltransferase (sialyltransferase 8A): ST8SIA1 (142042026).
(3) GD3 => GT3. CMP-N-acetylneuraminate + GD3 <=> CMP + GT3 (R05947, EC 2.4.3.8). Catalysed by alpha-N-acetyl-neuraminate alpha-2,8-sialyltransferase (sialyltransferase 8E): ST8SIA5 (142026962); alpha-N-acetylneuraminate alpha-2,8-sialyltransferase (sialyltransferase 8A): ST8SIA1.

Further reactions
* Lactosylceramide => GA2. UDP-N-acetyl-D-galactosamine + Lactosylceramide <=> UDP + GA2 (R05938, EC 2.4.1.92). Catalysed by (N-Acetylneuraminyl)-galactosylglucosylceramide N-acetylgalactosaminyltransferase: B4GALNT1 (142040972).
* Asialo-GM1 => GM1b. CMP-N-acetylneuraminate + Asialo-GM1 <=> CMP + GM1b (R05957, EC 2.4.3.2). Catalysed by beta-galactoside alpha-2,3-sialyltransferase (sialyltransferase 4A): ST3GAL1 (142029323); beta-galactoside alpha-2,3-sialyltransferase (sialyltransferase 4B): ST3GAL2 (142036795).
* GM1b => GD1c. CMP-N-acetylneuraminate + GM1b <=> CMP + GD1c (R05958). Catalysed by alpha-N-acetyl-neuraminate alpha-2,8-sialyltransferase (sialyltransferase 8E): ST8SIA5.
* GM1b => GD1a. CMP-N-acetylneuraminate + GM1b <=> CMP + GD1a (R05959, EC 2.4.3.7). Catalysed by N-acetylgalactosaminide alpha-2,6-sialyltransferase (sialyltransferase 7D): ST6GALNAC4 (142044088); N-acetylgalactosaminide alpha-2,6-sialyltransferase (sialyltransferase 7E): ST6GALNAC5 (142036124).
* GM3 => GM2. UDP-N-acetyl-D-galactosamine + GM3 <=> UDP + GM2 (R05939, EC 2.4.1.92). Catalysed by (N-Acetylneuraminyl)-galactosylglucosylceramide N-acetylgalactosaminyltransferase: B4GALNT1.
* GM1 => GD1a. CMP-N-acetylneuraminate + GM1 <=> CMP + GD1a (R05942, EC 2.4.3.2). Catalysed by beta-galactoside alpha-2,3-sialyltransferase (sialyltransferase 4A): ST3GAL1; beta-galactoside alpha-2,3-sialyltransferase (sialyltransferase 4B): ST3GAL2.
* GD1a => GT1a. CMP-N-acetylneuraminate + GD1a <=> CMP + GT1a (R05943, EC 2.4.3.-). Catalysed by alpha-N-acetyl-neuraminate alpha-2,8-sialyltransferase (sialyltransferase 8E): ST8SIA5.
* GM1 => GM2. GM1 + H2O <=> GM2 + D-Galactose (R06010, EC 3.2.1.23). Catalysed by beta-galactosidase: GLB1 (142043959).
* GM2 => GM3. GM2 + H2O <=> GM3 + N-Acetyl-D-galactosamine (R06004, EC 3.2.1.52). Catalysed by hexosaminidase: HEXB (142026770), HEXA (142039244).
* GD3 => GD2. UDP-N-acetyl-D-galactosamine + GD3 <=> UDP + GD2 (R05946, EC 2.4.1.92). Catalysed by (N-Acetylneuraminyl)-galactosylglucosylceramide N-acetylgalactosaminyltransferase: B4GALNT1.
* GD1b => GT1b. CMP-N-acetylneuraminate + GD1b <=> CMP + GT1b (R05949, EC 2.4.3.2). Catalysed by beta-galactoside alpha-2,3-sialyltransferase (sialyltransferase 4A): ST3GAL1; beta-galactoside alpha-2,3-sialyltransferase (sialyltransferase 4B): ST3GAL2.
* GT1b => GQ1b. CMP-N-acetylneuraminate + GT1b <=> CMP + GQ1b (R05950, EC 2.4.99.-). Catalysed by alpha-N-acetyl-neuraminate alpha-2,8-sialyltransferase (sialyltransferase 8E): ST8SIA5.
* GT3 => GT2. UDP-N-acetyl-D-galactosamine + GT3 <=> UDP + GT2 (R05952, EC 2.4.1.92). Catalysed by (N-Acetylneuraminyl)-galactosylglucosylceramide N-acetylgalactosaminyltransferase: B4GALNT1.

Other genes on the map
* SLC33A1 (142032543): MFS transporter, PAT family, solute carrier family 33 (acetyl-CoA transportor), member 1 [K03372; EC 2.3.1.-]

Modules complete in this genome
* Glycosphingolipid biosynthesis, ganglio series, LacCer => GT3 (M00069)
